1,4-dihydroxy-2-naphthoate biosynthesis in Allochromatium humboldtianum

Class: Quinol/quinone metabolism. Proteins placed by automatic annotation (unreviewed entries).

Sub-pathway: 1,4-dihydroxy-2-naphthoate from chorismate
Step 2 of 7: 2-succinyl-5-enolpyruvyl-6-hydroxy-3-cyclohexene-1-carboxylic-acid synthase (EC 2.2.1.9). Genes: menD (HW932_17510, A0A850R8N6)
  isochorismate + 2-oxoglutarate + H(+) = 5-enolpyruvoyl-6-hydroxy-2-succinyl-cyclohex-3-ene-1-carboxylate + CO2 [RHEA:25593]
Step 4 of 7: o-succinylbenzoate synthase (EC 4.2.1.113). Genes: menC (HW932_17530, A0A850RQ87)
  (1R,6R)-6-hydroxy-2-succinyl-cyclohexa-2,4-diene-1-carboxylate = 2-succinylbenzoate + H2O [RHEA:10196]
Step 6 of 7: 1,4-dihydroxy-2-naphthoyl-CoA synthase (EC 4.1.3.36). Genes: menB (HW932_17520, A0A850RNN6)
  2-succinylbenzoyl-CoA + H(+) = 1,4-dihydroxy-2-naphthoyl-CoA + H2O [RHEA:26562]
